Multi-process regulation > Programmed Cell Death (PCD) system > vacuole-mediated cell death > cysteine protease (XCP)
Magnolia biondii, MapMan bin assignment (PLAZA 5.0)

Identifier: 27.2.4.4
Parent bin: Multi-process regulation > Programmed Cell Death (PCD) system > vacuole-mediated cell death

Genes assigned to this bin (2):
- MBI01_g32423_MAGBIO
- MBI04_g31203_MAGBIO
